# Glycolysis / Gluconeogenesis - Pontibacillus chungwhensis
KEGG pathway pchu00010
Organism: Pontibacillus chungwhensis (Prokaryotes > Bacteria > Bacilli > Pontibacillus)
Derived from the reference map by orthology, which does not show that the pathway is active here.
Class: Metabolism > Carbohydrate metabolism

## Glycolysis (Embden-Meyerhof pathway), glucose => pyruvate (module M00001, complete in this genome)
1) alpha-D-Glucose => alpha-D-Glucose 6-phosphate. ATP + alpha-D-Glucose <=> ADP + alpha-D-Glucose 6-phosphate (R01786, EC 2.7.1.2). Catalysed by glucokinase: QNI29_14425.
2) alpha-D-Glucose 6-phosphate <=> D-Fructose 6-phosphate (R13199, EC 5.3.1.9). Catalysed by glucose-6-phosphate isomerase: QNI29_16810.
3) D-Fructose 6-phosphate => D-Fructose 1,6-bisphosphate. ATP + D-Fructose 6-phosphate <=> ADP + D-Fructose 1,6-bisphosphate (R00756, EC 2.7.1.11). Catalysed by 6-phosphofructokinase 1: pfkA (QNI29_15835).
4) D-Fructose 1,6-bisphosphate <=> Glycerone phosphate + D-Glyceraldehyde 3-phosphate (R01068, EC 4.1.2.13). Catalysed by fructose-bisphosphate aldolase, class I: QNI29_01880; fructose-bisphosphate aldolase, class II: fba (QNI29_19585).
5) Glycerone phosphate <=> D-Glyceraldehyde 3-phosphate. D-Glyceraldehyde 3-phosphate <=> Glycerone phosphate (R01015, EC 5.3.1.1). Catalysed by triosephosphate isomerase (TIM): tpiA (QNI29_17665).
6) D-Glyceraldehyde 3-phosphate <=> 3-Phospho-D-glyceroyl phosphate. D-Glyceraldehyde 3-phosphate + Orthophosphate + NAD+ <=> 3-Phospho-D-glyceroyl phosphate + NADH + H+ (R01061, EC 1.2.1.12, 1.2.1.59). Catalysed by glyceraldehyde 3-phosphate dehydrogenase (phosphorylating): gap (QNI29_17675); glyceraldehyde-3-phosphate dehydrogenase (NAD(P)+) (phosphorylating): QNI29_15750. Alternatively: D-Glyceraldehyde 3-phosphate + Orthophosphate + NADP+ <=> 3-Phospho-D-glyceroyl phosphate + NADPH + H+ (R01063, EC 1.2.1.59). Catalysed by glyceraldehyde-3-phosphate dehydrogenase (NAD(P)+) (phosphorylating): QNI29_15750.
7) 3-Phospho-D-glyceroyl phosphate <=> 3-Phospho-D-glycerate. ATP + 3-Phospho-D-glycerate <=> ADP + 3-Phospho-D-glyceroyl phosphate (R01512, EC 2.7.2.3). Catalysed by phosphoglycerate kinase: QNI29_17670.
8) 3-Phospho-D-glycerate <=> 2-Phospho-D-glycerate. 2-Phospho-D-glycerate <=> 3-Phospho-D-glycerate (R01518, EC 5.4.2.11, 5.4.2.12). Catalysed by 2,3-bisphosphoglycerate-dependent phosphoglycerate mutase: QNI29_05915, QNI29_08050; 2,3-bisphosphoglycerate-independent phosphoglycerate mutase: gpmI (QNI29_17660).
9) 2-Phospho-D-glycerate <=> Phosphoenolpyruvate. 2-Phospho-D-glycerate <=> Phosphoenolpyruvate + H2O (R00658, EC 4.2.1.11). Catalysed by enolase 1/2/3: eno (QNI29_17655).
10) Phosphoenolpyruvate => Pyruvate. ATP + Pyruvate <=> ADP + Phosphoenolpyruvate (R00200, EC 2.7.1.40). Catalysed by pyruvate kinase: pyk (QNI29_15830).

## Gluconeogenesis, oxaloacetate => fructose-6P (module M00003, complete in this genome)
1) Oxaloacetate => Phosphoenolpyruvate. ATP + Oxaloacetate <=> ADP + Phosphoenolpyruvate + CO2 (R00341, EC 4.1.1.49). Catalysed by phosphoenolpyruvate carboxykinase (ATP): pckA (QNI29_16430).
2) Phosphoenolpyruvate <=> 2-Phospho-D-glycerate. Reaction R00658 (eno), as in step 9 of module M00001.
3) 2-Phospho-D-glycerate <=> 3-Phospho-D-glycerate. Reaction R01518 (QNI29_05915, QNI29_08050, gpmI), as in step 8 of module M00001.
4) 3-Phospho-D-glycerate <=> 3-Phospho-D-glyceroyl phosphate. Reaction R01512 (QNI29_17670), as in step 7 of module M00001.
5) 3-Phospho-D-glyceroyl phosphate <=> D-Glyceraldehyde 3-phosphate. Reaction R01061 (gap, QNI29_15750), as in step 6 of module M00001. Alternatively: Reaction R01063 (QNI29_15750), as in step 6 of module M00001.
6) D-Glyceraldehyde 3-phosphate <=> Glycerone phosphate. Reaction R01015 (tpiA), as in step 5 of module M00001.
7) Glycerone phosphate + D-Glyceraldehyde 3-phosphate <=> D-Fructose 1,6-bisphosphate. Reaction R01068 (QNI29_01880, fba), as in step 4 of module M00001.
8) D-Fructose 1,6-bisphosphate => D-Fructose 6-phosphate. D-Fructose 1,6-bisphosphate + H2O <=> D-Fructose 6-phosphate + Orthophosphate (R00762, EC 3.1.3.11). Catalysed by fructose-1,6-bisphosphatase II: glpX (QNI29_16995), glpX (QNI29_19570); fructose-1,6-bisphosphatase III: QNI29_01710.

## Pyruvate oxidation, pyruvate => acetyl-CoA (module M00307, complete in this genome)
1) Pyruvate + Thiamin diphosphate => 2-(alpha-Hydroxyethyl)thiamine diphosphate. Pyruvate + Thiamin diphosphate <=> 2-(alpha-Hydroxyethyl)thiamine diphosphate + CO2 (R00014, EC 1.2.4.1). Catalysed by pyruvate dehydrogenase E1 component subunit alpha: pdhA (QNI29_09140), pdhA (QNI29_12970); pyruvate dehydrogenase E1 component subunit beta: QNI29_09145.
2) 2-(alpha-Hydroxyethyl)thiamine diphosphate + Enzyme N6-(lipoyl)lysine <=> [Dihydrolipoyllysine-residue acetyltransferase] S-acetyldihydrolipoyllysine + Thiamin diphosphate (R03270, EC 1.2.4.1). Catalysed by pyruvate dehydrogenase E1 component subunit alpha: pdhA; pyruvate dehydrogenase E1 component subunit beta: QNI29_09145.
3) [Dihydrolipoyllysine-residue acetyltransferase] S-acetyldihydrolipoyllysine <=> Acetyl-CoA + Enzyme N6-(dihydrolipoyl)lysine. Acetyl-CoA + Enzyme N6-(dihydrolipoyl)lysine <=> CoA + [Dihydrolipoyllysine-residue acetyltransferase] S-acetyldihydrolipoyllysine (R02569, EC 2.3.1.12). Catalysed by pyruvate dehydrogenase E2 component (dihydrolipoyllysine-residue acetyltransferase): QNI29_09150, QNI29_12960.
* Alternative to steps 1-3: Pyruvate => Acetyl-CoA. Pyruvate + CoA + NAD+ <=> Acetyl-CoA + CO2 + NADH + H+ (R00209, EC 1.2.1.104). Catalysed by pyruvate dehydrogenase E1 component subunit alpha: pdhA; pyruvate dehydrogenase E1 component subunit beta: QNI29_09145; dihydrolipoyl dehydrogenase: lpdA (QNI29_09155), QNI29_12955, lpdA (QNI29_14060); pyruvate dehydrogenase E2 component (dihydrolipoyllysine-residue acetyltransferase): QNI29_09150, QNI29_12960.
4) Enzyme N6-(dihydrolipoyl)lysine <=> Enzyme N6-(lipoyl)lysine. Enzyme N6-(dihydrolipoyl)lysine + NAD+ <=> Enzyme N6-(lipoyl)lysine + NADH + H+ (R07618, EC 1.8.1.4). Catalysed by dihydrolipoyl dehydrogenase: lpdA, QNI29_12955.

## Further reactions
* beta-D-Glucose => beta-D-Glucose 6-phosphate. ATP + beta-D-Glucose <=> ADP + beta-D-Glucose 6-phosphate (R01600, EC 2.7.1.2). Catalysed by glucokinase: QNI29_14425.
* alpha-D-Glucose 6-phosphate <=> beta-D-Glucose 6-phosphate (R02739, EC 5.3.1.9). Catalysed by glucose-6-phosphate isomerase: QNI29_16810.
* alpha-D-Glucose 6-phosphate <=> beta-D-Fructose 6-phosphate (R02740, EC 5.3.1.9). Catalysed by glucose-6-phosphate isomerase: QNI29_16810.
* D-Glyceraldehyde 3-phosphate => 3-Phospho-D-glycerate. D-Glyceraldehyde 3-phosphate + NADP+ + H2O <=> 3-Phospho-D-glycerate + NADPH + H+ (R01058, EC 1.2.1.9). Catalysed by glyceraldehyde-3-phosphate dehydrogenase (NADP+): QNI29_12035.
* Acetate => Acetyl-CoA. ATP + Acetate + CoA <=> AMP + Diphosphate + Acetyl-CoA (R00235, EC 6.2.1.1). Catalysed by acetyl-CoA synthetase: acsA (QNI29_00130), QNI29_02755.
* Acetaldehyde <=> Acetate. Acetaldehyde + NAD+ + H2O <=> Acetate + NADH + H+ (R00710, EC 1.2.1.3). Catalysed by aldehyde dehydrogenase (NAD+): QNI29_02240, QNI29_12095, QNI29_13630, QNI29_13960.
* Acetaldehyde <=> Acetate. Acetaldehyde + NADP+ + H2O <=> Acetate + NADPH + H+ (R00711, EC 1.2.1.-). Catalysed by aldehyde dehydrogenase: QNI29_10940.
* (S)-Lactate <=> Pyruvate. (S)-Lactate + NAD+ <=> Pyruvate + NADH + H+ (R00703, EC 1.1.1.27). Catalysed by L-lactate dehydrogenase: QNI29_14460.
* Ethanol <=> Acetaldehyde. Ethanol + NAD+ <=> Acetaldehyde + NADH + H+ (R00754, EC 1.1.1.1). Catalysed by acetaldehyde dehydrogenase / alcohol dehydrogenase: adhE (QNI29_01755).
* D-Glucose 1-phosphate <=> alpha-D-Glucose 6-phosphate (R00959, EC 5.4.2.2). Catalysed by phosphoglucomutase: QNI29_20040.
* D-Glucose => alpha-D-Glucose 6-phosphate. Protein N(pi)-phospho-L-histidine + D-Glucose <=> Protein histidine + alpha-D-Glucose 6-phosphate (R02738, EC 2.7.1.199). Catalysed by sugar PTS system EIIA component: QNI29_02525; glucose PTS system EIICBA or EIICB component: ptsG (QNI29_03050), QNI29_03310.
* Salicin => Salicin 6-phosphate. Protein N(pi)-phospho-L-histidine + Salicin <=> Protein histidine + Salicin 6-phosphate (R04394, EC 2.7.1.-). Catalysed by sugar PTS system EIIA component: QNI29_02525.
* Arbutin => Arbutin 6-phosphate. Protein N(pi)-phospho-L-histidine + Arbutin <=> Protein histidine + Arbutin 6-phosphate (R05132, EC 2.7.1.-). Catalysed by sugar PTS system EIIA component: QNI29_02525.

## Modules complete in this genome
* Glycolysis, core module involving three-carbon compounds (M00002)
* Gluconeogenesis, oxaloacetate => fructose-6P (M00003)
* Glycolysis (Embden-Meyerhof pathway), glucose => pyruvate (M00001)
* Pyruvate oxidation, pyruvate => acetyl-CoA (M00307)
